Organism: Allorhizobium ampelinum S4. Proteins placed by automatic annotation (unreviewed entries).

Sub-pathway: IMP from hypoxanthine
Step 1 of 1: hypoxanthine phosphoribosyltransferase (EC 2.4.2.8). Genes: hpt (Avi_4024, B9JTJ7)
  GMP + diphosphate = guanine + 5-phospho-alpha-D-ribose 1-diphosphate [RHEA:25424]
  IMP + diphosphate = hypoxanthine + 5-phospho-alpha-D-ribose 1-diphosphate [RHEA:17973]

Pathway: IMP biosynthesis via salvage pathway (purine metabolism) in Allorhizobium ampelinum S4.
